Organism: Novosphingobium piscinae. Proteins placed by automatic annotation (unreviewed entries).

Sub-pathway: 7,8-diaminononanoate from 8-amino-7-oxononanoate (SAM route)
Step 1 of 1: adenosylmethionine--8-amino-7-oxononanoate transaminase (EC 2.6.1.62). Genes: bioA (H7F53_14600, A0A7X1KR93)
  (8S)-8-amino-7-oxononanoate + S-adenosyl-L-methionine = S-adenosyl-4-methylsulfanyl-2-oxobutanoate + (7R,8S)-7,8-diammoniononanoate [RHEA:16861]

Sub-pathway: biotin from 7,8-diaminononanoate
Step 1 of 2: dethiobiotin synthase (EC 6.3.3.3). Genes: bioD (H7F53_14595, A0A7X1KR40)
  (7R,8S)-7,8-diammoniononanoate + CO2 + ATP = (4R,5S)-dethiobiotin + ADP + phosphate + 3 H(+) [RHEA:15805]
  (7R,8S)-8-amino-7-(carboxyamino)nonanoate + ATP = (4R,5S)-dethiobiotin + ADP + phosphate + H(+) [RHEA:63684]
Step 2 of 2: biotin synthase (EC 2.8.1.6). Genes: bioB (H7F53_14575, A0A7X1G0I7), bioB (H7F53_15625, A0A7X1G0W7)
  (4R,5S)-dethiobiotin + (sulfur carrier)-SH + 2 reduced [2Fe-2S]-[ferredoxin] + 2 S-adenosyl-L-methionine = (sulfur carrier)-H + biotin + 2 5'-deoxyadenosine + 2 L-methionine + 2 oxidized [2Fe-2S]-[ferredoxin] [RHEA:22060]

Pathway: biotin biosynthesis (cofactor biosynthesis) in Novosphingobium piscinae.
